L-tyrosine biosynthesis III

Organism: Cucumis sativus
Source: CucumberCyc enzyme list, placed on PMN pathways by enzyme name (computationally predicted pathway/genome database)

Reaction steps:
1. chorismate => prephenate (EC 5.4.99.5; CHORISMATEMUT-RXN)
   enzyme: chorismate mutase, encoded by Cucsa.338470, Cucsa.158010, Cucsa.271530
2. prephenate + L-aspartate <=> L-arogenate + oxaloacetate (EC 2.6.1.78; PREPHENATE-ASP-TRANSAMINE-RXN)
   no enzyme is linked to this step in the database
3. prephenate + L-glutamate <=> L-arogenate + 2-oxoglutarate (EC 2.6.1.79; PREPHENATE-TRANSAMINE-RXN)
   no enzyme is linked to this step in the database
   follows step 1
4. L-arogenate + NAD+ => L-tyrosine + CO2 + NADH (EC 1.3.1.43; CYCLOHEXADIENYL-DEHYDROGENASE-RXN)
   enzyme: arogenate dehydrogenase, encoded by Cucsa.132480
   follows step 2

Genes (4): Cucsa.338470, Cucsa.158010, Cucsa.271530, Cucsa.132480

Identifier: PWY-6120
Pathway class: L-tyrosine Biosynthesis
Expected taxonomic range: Embryophyta; Fungi; Bacteria
References: PMID 12354106, 4206476, 4379953, 15171683, 2590341

Summary (from the reference record of this pathway):
General Background The three aromatic amino acids, L-tryptophan, L-tyrosine, and L-phenylalanine, derived from the common precursor chorismate, are constituents of proteins, and precursors of many plant secondary metabolites. Two steps are required for conversion of prephenate to L-tyrosine: a dehydrogenation/decarboxylation and a transamination. Two possible routes for this conversion are known. In the route described in tyrosine biosynthesis I the decarboxylation occurs first, resulting in the intermediate 4-hydroxyphenylpyruvate, followed by a transamination to L-tyrosine. In the second route, described here, transamination occurs first, resulting in formation of L-arogenate, which is subsequently decarboxylated to L-tyrosine. While the first route has been confirmed in many microorganisms, including E.coli and yeast, some other bacteria, including cyanobacteria, as well as many plants, employ the arogenate route [PMID 4206476, 3298985]. The two routes have been reported to co-exist in many microorganisms. In addition, the 4-hydroxyphenylpyruvate route cannot be completely ruled out for plants based on these facts: 1) early studies detected prephenate dehydrogenase activity in mung bean shoots [PMID 4379953]. 2) the Arabidopsis arogenate dehydrogenase TyrAAT2 presents a weak prephenate dehydrogenase activity [PMID 12354106], even though the high Km for prephenate and low specific activity of prephenate dehydrogenase reaction indicates the reaction is unlikely physiologically significant. Two types of arogenate dehydrogenase are known, that utilze either NADP+ or NAD+. These two types are described by the pathways tyrosine biosynthesis II and tyrosine biosynthesis III, respectively. About This Pathway The two key reactions in this pathway are catalyzed by the enzymes prephenate aminotransferase and arogenate dehydrogenase, respectively. Arogenate is the branch-point and the immediate precursor for the synthesis of both tyrosine and phenylalanine. Arogenate dehydrogenase is the key enzyme channeling arogenate towards tyrosine synthesis. Its activity is strongly feedback inhibited by tyrosine. The Arabidopsis arogenate dehydrogenase [PMID 12354106], as well as the enzyme from the cyanobacterium Synechocystis sp. PCC 6803 [PMID 15171683], are strictly NADP-dependent (see tyrosine biosynthesis II). The enzymes from maize and the actinobacterium Actinoplanes missouriensis [PMID 2590341] are strictly NAD-dependent.
